TRNA-queuosine biosynthesis in Peptoniphilus faecalis

Class: tRNA modification. Proteins placed by automatic annotation (unreviewed entries).

Member: tRNA-guanosine(34) preQ1 transglycosylase (EC 2.4.2.29). Genes: tgt (BIV18_02650, A0A1U7LYM1)
  7-aminomethyl-7-carbaguanine + guanosine(34) in tRNA = 7-aminomethyl-7-carbaguanosine(34) in tRNA + guanine [RHEA:24104]
Member: S-adenosylmethionine:tRNA ribosyltransferase-isomerase (EC 2.4.99.17). Genes: queA (BIV18_02655, A0A1U7LYQ2)
  7-aminomethyl-7-carbaguanosine(34) in tRNA + S-adenosyl-L-methionine = epoxyqueuosine(34) in tRNA + adenine + L-methionine + 2 H(+) [RHEA:32155]
Member: epoxyqueuosine reductase (EC 1.17.99.6). Genes: queH (BIV18_01605, A0A1U7LY25)
  epoxyqueuosine(34) in tRNA + AH2 = queuosine(34) in tRNA + A + H2O [RHEA:32159]
